Organism: Algoriphagus sanaruensis. Proteins placed by automatic annotation (unreviewed entries).

Sub-pathway: heme O from protoheme
Step 1 of 1: heme o synthase (EC 2.5.1.141). Genes: ctaB (AO498_15250, A0A142ERQ5)
  heme b + (2E,6E)-farnesyl diphosphate + H2O = Fe(II)-heme o + diphosphate [RHEA:28070]

Pathway: heme O biosynthesis (porphyrin-containing compound metabolism) in Algoriphagus sanaruensis.
